MapMan bin: Lipid metabolism > lipid degradation > phospholipase activities > phospholipase A2 activities > phospholipase A2 (pPLA2-I)
Species: Citrus clementina
Database: MapMan bin assignment (PLAZA 5.0)
Identifier: 5.7.2.2.2
Parent bin: Lipid metabolism > lipid degradation > phospholipase activities > phospholipase A2 activities

Genes assigned to this bin (1):
- LOC18052390 (phospholipase A I)
